EMBL GEMs Tepidicaulis marinus MA2: Pyruvate metabolism
Organism: Tepidicaulis marinus MA2
7 reactions and 9 genes.
The model file names no subsystems; reactions are grouped by the subsystem or pathway that their identifiers have in BiGG, VMH, KEGG or MetaCyc, so a group may be only a fragment of its pathway.

1. Acetate kinase, EC 2.7.2.15
   Acetate + ATP ⇌ Acetyl phosphate + ADP  (cytosol)
   Genes: WP_045444730.1

2. Acetyl-CoA synthetase, EC 6.2.1.1
   Acetate + ATP + CoA → Acetyl-CoA + AMP + Diphosphate  (cytosol)
   Genes: WP_045441734.1 or WP_045449232.1

3. Aldose reductase (acetol)
   Acetol + H+ + NADPH → (S)-Propane-1,2-diol + NADP+  (cytosol)

4. D-Lactaldehyde NAD+ oxidoreductase (glutathione-formylating)
   Reduced glutathione + D-Lactaldehyde + NAD+ ⇌ H+ + (R)-S-Lactoylglutathione + NADH  (cytosol)
   Genes: WP_045442592.1 or WP_045444782.1 or WP_052379582.1

5. Pyruvate decarboxylase, EC 4.1.1.1
   H+ + Pyruvate → Acetaldehyde + CO2  (cytosol)
   Genes: WP_045444308.1

6. Alcohol dehydrogenase  reverse rxn  acetaldehyde   ethanol, EC 1.1.1.71
   Acetaldehyde + H+ + NADH → Ethanol + NAD+  (cytosol)
   Genes: WP_045443391.1 or WP_045449010.1

7. Alcohol dehydrogenase (ethanol), EC 1.1.1.71
   Ethanol + NAD+ ⇌ Acetaldehyde + H+ + NADH  (cytosol)
   Genes: WP_045442592.1 or WP_045443391.1 or WP_045444782.1 or WP_045449010.1